A KEGG organism pathway
Organism: Paenibacillus dendritiformis (Prokaryotes > Bacteria > Bacilli > Paenibacillus)
Projected from a reference pathway through KEGG orthologs, so not all of it need apply to this organism.
Only part of this genome's gene assignments is listed here.

Reaction sequence 1:
1) 5-Phospho-alpha-D-ribose 1-diphosphate <=> 1-(5-Phospho-D-ribosyl)-ATP. 1-(5-Phospho-D-ribosyl)-ATP + Diphosphate <=> ATP + 5-Phospho-alpha-D-ribose 1-diphosphate (R01071, EC 2.4.2.17). Catalysed by ATP phosphoribosyltransferase: hisG (QJQ58_21760).
2) 1-(5-Phospho-D-ribosyl)-ATP => Phosphoribosyl-AMP. 1-(5-Phospho-D-ribosyl)-ATP + H2O <=> Phosphoribosyl-AMP + Diphosphate (R04035, EC 3.6.1.31). Catalysed by phosphoribosyl-AMP cyclohydrolase / phosphoribosyl-ATP pyrophosphohydrolase: hisIE (QJQ58_21715).
3) Phosphoribosyl-AMP => 5-(5-Phospho-D-ribosylaminoformimino)-1-(5-phosphoribosyl)-imidazole-4-carboxamide. Phosphoribosyl-AMP + H2O <=> 5-(5-Phospho-D-ribosylaminoformimino)-1-(5-phosphoribosyl)-imidazole-4-carboxamide (R04037, EC 3.5.4.19). Catalysed by phosphoribosyl-AMP cyclohydrolase / phosphoribosyl-ATP pyrophosphohydrolase: hisIE.
4) 5-(5-Phospho-D-ribosylaminoformimino)-1-(5-phosphoribosyl)-imidazole-4-carboxamide <=> N-(5'-Phospho-D-1'-ribulosylformimino)-5-amino-1-(5''-phospho-D-ribosyl)-4-imidazolecarboxamide (R04640, EC 5.3.1.16). Catalysed by phosphoribosylformimino-5-aminoimidazole carboxamide ribotide isomerase: hisA (QJQ58_21725).
5) N-(5'-Phospho-D-1'-ribulosylformimino)-5-amino-1-(5''-phospho-D-ribosyl)-4-imidazolecarboxamide => D-erythro-1-(Imidazol-4-yl)glycerol 3-phosphate. N-(5'-Phospho-D-1'-ribulosylformimino)-5-amino-1-(5''-phospho-D-ribosyl)-4-imidazolecarboxamide + L-Glutamine <=> D-erythro-1-(Imidazol-4-yl)glycerol 3-phosphate + 1-(5'-Phosphoribosyl)-5-amino-4-imidazolecarboxamide + L-Glutamate (R04558, EC 4.3.2.10). Catalysed by imidazole glycerol-phosphate synthase subunit HisF: hisF (QJQ58_21720); imidazole glycerol-phosphate synthase subunit HisH: hisH (QJQ58_21745).
6) D-erythro-1-(Imidazol-4-yl)glycerol 3-phosphate => 3-(Imidazol-4-yl)-2-oxopropyl phosphate. D-erythro-1-(Imidazol-4-yl)glycerol 3-phosphate <=> 3-(Imidazol-4-yl)-2-oxopropyl phosphate + H2O (R03457, EC 4.2.1.19). Catalysed by imidazoleglycerol-phosphate dehydratase: hisB (QJQ58_21750).
7) 3-(Imidazol-4-yl)-2-oxopropyl phosphate <=> L-Histidinol phosphate. L-Histidinol phosphate + 2-Oxoglutarate <=> 3-(Imidazol-4-yl)-2-oxopropyl phosphate + L-Glutamate (R03243, EC 2.6.1.9). Catalysed by histidinol-phosphate aminotransferase: hisC (QJQ58_04250), hisC (QJQ58_08185).
8) L-Histidinol phosphate => L-Histidinol. L-Histidinol phosphate + H2O <=> L-Histidinol + Orthophosphate (R03013, EC 3.1.3.15). Catalysed by histidinol-phosphatase (PHP family): QJQ58_15385.
9) L-Histidinol => L-Histidinal. L-Histidinol + NAD+ <=> L-Histidinal + NADH + H+ (R03012, EC 1.1.1.23). Catalysed by histidinol dehydrogenase: hisD (QJQ58_21755).
10) L-Histidinal => L-Histidine. L-Histidinal + H2O + NAD+ <=> L-Histidine + NADH + H+ (R01163, EC 1.1.1.23). Catalysed by histidinol dehydrogenase: hisD.

Reaction sequence 2 (genes listed for only part of it):
1) L-Histidine => Urocanate. L-Histidine <=> Urocanate + Ammonia (R01168, EC 4.3.1.3). Catalysed by histidine ammonia-lyase: hutH (QJQ58_05015).
2) Urocanate => 4-Imidazolone-5-propanoate. 4-Imidazolone-5-propanoate <=> Urocanate + H2O (R02914, EC 4.2.1.49). Catalysed by urocanate hydratase: hutU (QJQ58_05025).
3) 4-Imidazolone-5-propanoate => N-Formimino-L-glutamate. 4-Imidazolone-5-propanoate + H2O <=> N-Formimino-L-glutamate (R02288, EC 3.5.2.7). Catalysed by imidazolonepropionase: hutI (QJQ58_05030).
4) N-Formimino-L-glutamate => N-Formyl-L-glutamate. Reaction R02286.
5) N-Formyl-L-glutamate => L-Glutamate. Reaction R00525.
- Alternative to steps 4-5: N-Formimino-L-glutamate => L-Glutamate. N-Formimino-L-glutamate + H2O <=> L-Glutamate + Formamide (R02285, EC 3.5.3.8). Catalysed by formiminoglutamase: hutG (QJQ58_09665).

Further reactions:
- Imidazole-4-acetaldehyde => Imidazole-4-acetate. Imidazole-4-acetaldehyde + NAD+ + H2O <=> Imidazole-4-acetate + NADH + H+ (R04065, EC 1.2.1.3). Catalysed by aldehyde dehydrogenase (NAD+): QJQ58_08105, QJQ58_15405.
- Urocanate => Dihydrourocanate. Dihydrourocanate + Acceptor <=> Urocanate + Reduced acceptor (R10330, EC 1.3.99.33). Catalysed by urocanate reductase: QJQ58_27575.

The pathway described above: Histidine metabolism - Paenibacillus dendritiformis
KEGG pathway pdy00340
Class: Metabolism > Amino acid metabolism

Modules complete in this genome:
- Histidine biosynthesis, PRPP => histidine (M00026)
- Histidine degradation, histidine => N-formiminoglutamate => glutamate (M00045)
